# Amino acid metabolism > biosynthesis > shikimate family > shikimate pathway > 3-dehydroquinate synthase

Organism: Oryza sativa ssp. indica
Source: MapMan bin assignment (PLAZA 5.0)

Genes assigned to this bin (1):
- OsR498G0917878400.01

Identifier: 4.1.5.1.2
Parent bin: Amino acid metabolism > biosynthesis > shikimate family > shikimate pathway
